Target: Rpl27
Organism: Mus musculus (translated from human by orthology)
Identifier: P61358
Protein name: Large ribosomal subunit protein eL27

Regulation collected from pathway and interaction resources:
Map3k14 (Mitogen-activated protein kinase kinase kinase 14) acts on Rpl27 [PhosphoPoint, SPIKE; PMID 14743216, 17145710]
Myc (Myc proto-oncogene protein) induces transcription of Rpl27 [DoRothEA-A, ENCODE-proximal, HTRI, HTRIdb, RegNetwork, TFactS, TRED, DoRothEA confidence A; PMID 11085504, 12747840]
E2f4 (Transcription factor E2F4) regulates transcription of Rpl27 [HTRIdb; PMID 17531812]